MapMan bin: Protein biosynthesis > mRNA quality control > NMD Nonsense-Mediated Decay > eRF1-eRF3 aberrant mRNA detection complex > GTPase component eRF3
Species: Trifolium pratense
Database: MapMan bin assignment (PLAZA 5.0)
Identifier: 17.3.2.1.2
Parent bin: Protein biosynthesis > mRNA quality control > NMD Nonsense-Mediated Decay > eRF1-eRF3 aberrant mRNA detection complex

Genes assigned to this bin (2):
- TPR.G12926
- TPR.G21229
